# Arrhythmogenic right ventricular cardiomyopathy - Gorilla gorilla gorilla (western lowland gorilla)
KEGG pathway ggo05412
Organism: Gorilla gorilla gorilla (western lowland gorilla) (Eukaryotes > Animals > Mammals > Primates)
The steps and any description are KEGG's general ones. This genome's genes are matched to them by orthology.
Class: Human Diseases > Cardiovascular disease

Arrhythmogenic right ventricular cardiomyopathy (ARVC) is an inherited heart muscle disease that may result in arrhythmia, heart failure, and sudden death. The hallmark pathological findings are progressive myocyte loss and fibrofatty replacement, with a predilection for the right ventricle. A number of genetic studies have identified mutations in various components of the cardiac desmosome that have important roles in the pathogenesis of ARVC. Disruption of desmosomal function by defective proteins might lead to death of myocytes under mechanical stress. The myocardial injury may be accompanied by inflammation. Since regeneration of cardiac myocytes is limited, repair by fibrofatty replacement occurs. Several studies have implicated that desmosome dysfunction results in the delocalization and nuclear translocation of plakoglobin. As a result, competition between plakoglobin and beta-catenin will lead to the inhibition of Wnt/beta-catenin signaling, resulting in a shift from a myocyte fate towards an adipocyte fate of cells. The ryanodine receptor plays a crucial part in electromechanical coupling by control of release of calcium from the sarcoplasmic reticulum into the cytosol. Therefore, defects in this receptor could result in an imbalance of calcium homeostasis that might trigger cell death.

## Interactions and regulation (reference wiring, genes placed by orthology)
Key: -> activation, -| inhibition, => induced expression, =| repressed expression, --- binding, -+- dissociation, ..> indirect effect, -/- lost interaction, ... state change.
LAMA2/LAMA1 --- DAG1
DAG1 --- DAG1
SSPN --- the complex of SGCD + SGCG/SGCZ + SGCB + SGCA/SGCE
the complex of SGCD + SGCG/SGCZ + SGCB + SGCA/SGCE --- DAG1
CAV3 --- NOS1
NOS1 --- the complex of SNTA1/SNTB1/SNTB2 + DTNA
Calcium cation -> RYR2
CDH2 --- CDH2
CTNNB1 -> TCF7 group (TCF7, TCF7L1, TCF7L2, LEF1)
JUP -> TCF7 group
DSC2 -/- DSC2
DSG2 -/- DSG2
DSC2 -/- DSG2
GJA1/101126521 [GJA1] --- GJA1/101126521 [GJA1]
DSG2 -/- DSC2

## Genes
CTNNB1 (101138779): catenin beta-1 isoform X1 [K02105]
TCF7 (101149731): transcription factor 7 isoform X1 [K02620]
TCF7L1 (101151621): transcription factor 7-like 1 isoform X1 [K04490]
TCF7L2 (109025238): transcription factor 7-like 2 isoform X1 [K04491]
LEF1 (101140253): lymphoid enhancer-binding factor 1 isoform X2 [K04492]
CACNA1C (101134060): voltage-dependent L-type calcium channel subunit alpha-1C isoform X1 [K04850]
CACNA1D (101140987): voltage-dependent L-type calcium channel subunit alpha-1D [K04851]
CACNA1F (101131714): voltage-dependent L-type calcium channel subunit alpha-1F isoform X1 [K04853]
CACNA1S (101150507): voltage-dependent L-type calcium channel subunit alpha-1S [K04857]
CACNA2D1 (101128490): voltage-dependent calcium channel subunit alpha-2/delta-1 isoform X1 [K04858]
CACNA2D2 (101126134): voltage-dependent calcium channel alpha-2/delta-2 [K04859]
CACNA2D3 (101147075): voltage-dependent calcium channel subunit alpha-2/delta-3 isoform X1 [K04860]
CACNA2D4 (101153550): voltage-dependent calcium channel subunit alpha-2/delta-4 [K04861]
CACNB1 (109025142): voltage-dependent L-type calcium channel subunit beta-1 isoform X1 [K04862]
CACNB2 (101142555): voltage-dependent L-type calcium channel subunit beta-2 isoform X2 [K04863]
CACNB3 (101141345): voltage-dependent L-type calcium channel subunit beta-3 isoform X1 [K04864]
CACNB4 (101137663): voltage-dependent L-type calcium channel subunit beta-4 isoform X4 [K04865]
CACNG1 (101125914): voltage-dependent calcium channel gamma-1 subunit [K04866]
CACNG2 (101134952): voltage-dependent calcium channel gamma-2 subunit [K04867]
CACNG3 (101145059): voltage-dependent calcium channel gamma-3 subunit isoform X1 [K04868]
CACNG4 (109023084): voltage-dependent calcium channel gamma-4 subunit [K04869]
CACNG5 (101125554): voltage-dependent calcium channel gamma-5 subunit isoform X2 [K04870]
CACNG6 (101143008): voltage-dependent calcium channel gamma-6 subunit isoform X1 [K04871]
CACNG7 (101142652): voltage-dependent calcium channel gamma-7 subunit isoform X4 [K04872]
CACNG8 (101144712): voltage-dependent calcium channel gamma-8 subunit [K04873]
RYR2 (101152456): ryanodine receptor 2 isoform X1 [K04962]
LAMA2 (101141143): laminin subunit alpha-2 isoform X1 [K05637]
LAMA1 (101143230): laminin subunit alpha-1 [K05637]
CTNNA1 (101124467): catenin alpha-1 isoform X2 [K05691]
CTNNA2 (101140219): catenin alpha-2 isoform X1 [K05691]
CTNNA3 (101146209): catenin alpha-3 isoform X1 [K05691]
ACTG1 (101125802): actin, cytoplasmic 2 [K05692]
ACTB (101127752): actin [K05692]
101152821: LOW QUALITY PROTEIN: actin-like [K05692]
ITGB1 (101142683): integrin beta-1 [K05719]
SLC8A2 (101133167): sodium/calcium exchanger 2 [K05849]
SLC8A1 (101140086): sodium/calcium exchanger 1 isoform X2 [K05849]
SLC8A3 (101148991): sodium/calcium exchanger 3 isoform X1 [K05849]
ATP2A3 (101124707): sarcoplasmic/endoplasmic reticulum calcium ATPase 3 isoform X1 [K05853; EC 7.2.2.10]
ATP2A2 (101140334): sarcoplasmic/endoplasmic reticulum calcium ATPase 2 isoform X2 [K05853; EC 7.2.2.10]
ATP2A1 (101141624): sarcoplasmic/endoplasmic reticulum calcium ATPase 1 [K05853; EC 7.2.2.10]
115932652: LOW QUALITY PROTEIN: sarcoplasmic/endoplasmic reticulum calcium ATPase 3-like [K05853; EC 7.2.2.10]
DAG1 (101138300): dystroglycan 1 [K06265]
ITGA2B (101136113): integrin alpha-IIb [K06476]
ITGA1 (101128466): integrin alpha-1 [K06480]
ITGA2 (101127372): integrin alpha-2 isoform X1 [K06481]
ITGA3 (101147579): integrin alpha-3 isoform X1 [K06482]
ITGA4 (101139877): integrin alpha-4 isoform X2 [K06483]
ITGA5 (101134285): integrin alpha-5 [K06484]
ITGA6 (101146479): integrin alpha-6 isoform X3 [K06485]
ITGAV (101148851): integrin alpha-V [K06487]
ITGB3 (101149719): integrin beta-3 [K06493]
ITGB4 (101141382): integrin beta-4 isoform X1 [K06525]
ITGA7 (101154143): integrin alpha-7 isoform X3 [K06583]
ITGA8 (101134255): integrin alpha-8 [K06584]
ITGA9 (101138424): integrin alpha-9 [K06585]
ITGA10 (101134042): integrin alpha-10 [K06586]
ITGA11 (101143568): integrin alpha-11 [K06587]
ITGB5 (101127698): integrin beta-5 [K06588]
ITGB6 (101135367): integrin beta-6 isoform X1 [K06589]
ITGB7 (101145271): integrin beta-7 isoform X1 [K06590]
ITGB8 (101147846): integrin beta-8 [K06591]
CDH2 (101147943): cadherin-2 [K06736]
101126521: gap junction alpha-1 protein [K07372]
GJA1 (101146400): gap junction alpha-1 protein [K07372]
DSG2 (101125685): desmoglein 2 [K07597]
DSC2 (101149391): desmocollin 2 [K07601]
DES (101144047): desmin [K07610]
JUP (101152255): junction plakoglobin isoform X1 [K10056]
DSP (101124337): desmoplakin isoform X1 [K10381]
SGCD (101126170): delta-sarcoglycan isoform X1 [K12563]
SGCG (101135258): gamma-sarcoglycan [K12564]
SGCA (101151532): alpha-sarcoglycan [K12565]
SGCB (101147441): beta-sarcoglycan isoform X2 [K12566]
EMD (101136890): emerin [K12569]
LMNA (101139250): lamin [K12641]
PKP2 (101150898): plakophilin 2 [K12642]
CAV3 (101128051): caveolin-3 [K12959]
NOS1 (101147071): nitric oxide synthase, brain [K13240; EC 1.14.13.39]
ACTN2 (101148122): alpha-actinin-2 isoform X1 [K21073]
ACTN3 (101149087): alpha-actinin-3 [K21073]
SSPN (101148381): sarcospan isoform X1 [K22194]
SNTA1 (101135197): alpha-1-syntrophin isoform X1 [K24063]
SNTB1 (101141662): beta-1-syntrophin isoform X1 [K24064]
SNTB2 (101148416): beta-2-syntrophin [K24064]
DTNA (101133878): dystrobrevin alpha isoform X1 [K26998]
SGCE (101143748): epsilon-sarcoglycan isoform X7 [K27061]
SGCZ (101138111): zeta-sarcoglycan isoform X1 [K27062]
